# Cellular respiration > oxidative phosphorylation > cytochrome c > CCM cytochrome c maturation system (system I) > apocytochrome-heme assembly complex > component CcmFn

Organism: Dioscorea dumetorum
Source: MapMan bin assignment (PLAZA 5.0)

Genes assigned to this bin (2):
- DDU645G0011
- DDU690G0019

Identifier: 2.4.4.2.3.2
Parent bin: Cellular respiration > oxidative phosphorylation > cytochrome c > CCM cytochrome c maturation system (system I) > apocytochrome-heme assembly complex
